Organism: Kineosphaera limosa NBRC 100340. Proteins placed by automatic annotation (unreviewed entries).

Sub-pathway: 3,4-dihydroxybenzoate from 3-dehydroquinate
Step 2 of 2: 3-dehydroshikimate dehydratase (EC 4.2.1.118). Genes: KILIM_018_00040 (K6WT39)
  3-dehydroshikimate = 3,4-dihydroxybenzoate + H2O [RHEA:24848]

Pathway: 3,4-dihydroxybenzoate biosynthesis (aromatic compound metabolism) in Kineosphaera limosa NBRC 100340.
